A KEGG organism pathway
Organism: Ficedula albicollis (collared flycatcher) (Eukaryotes > Animals > Birds > Passeriformes)
Derived from the reference map by orthology, which does not show that the pathway is active here.

## Reactions
1D-myo-Inositol 3-phosphate => myo-Inositol. 1D-myo-Inositol 3-phosphate + H2O <=> myo-Inositol + Orthophosphate (R01187, EC 3.1.3.25). Catalysed by myo-inositol-1(or 4)-monophosphatase: IMPA2 (101807435), IMPA1 (101810227).
1-Phosphatidyl-D-myo-inositol => 1,2-Diacyl-sn-glycerol + Inositol 1-phosphate. 1-Phosphatidyl-D-myo-inositol + H2O <=> Inositol 1-phosphate + 1,2-Diacyl-sn-glycerol (R03332, EC 3.1.4.11). Catalysed by phosphatidylinositol phospholipase C, gamma-1: PLCG1 (101806517), 101820005; phosphatidylinositol phospholipase C, delta: PLCD3 (101809831), PLCD1 (101816161), PLCD4 (101817537); phosphatidylinositol phospholipase C, beta: PLCB2 (101806047), PLCB4 (101812094), PLCB1 (101816169); phosphatidylinositol phospholipase C, gamma-2: PLCG2 (101811465); phosphatidylinositol phospholipase C, epsilon: PLCE1 (101810240); phosphatidylinositol phospholipase C, zeta: PLCZ1 (101810163).
Inositol 1-phosphate => myo-Inositol. Inositol 1-phosphate + H2O <=> myo-Inositol + Orthophosphate (R01185, EC 3.1.3.25). Catalysed by myo-inositol-1(or 4)-monophosphatase: IMPA2, IMPA1.
1,2-Diacyl-sn-glycerol => Phosphatidate. ATP + 1,2-Diacyl-sn-glycerol <=> ADP + Phosphatidate (R02240, EC 2.7.1.107). Catalysed by diacylglycerol kinase (ATP): DGKK (101806481), DGKZ (101807694), DGKQ (101809637), DGKI (101811751), DGKD (101813695), DGKG (101814363), DGKE (101819311), DGKH (101820513), DGKB (101821710).
Phosphatidate => CDP-diacylglycerol. CTP + Phosphatidate <=> Diphosphate + CDP-diacylglycerol (R01799, EC 2.7.7.41). Catalysed by phosphatidate cytidylyltransferase: CDS1 (101810662), CDS2 (101820305).
1-Phosphatidyl-D-myo-inositol => 1-Phosphatidyl-1D-myo-inositol 4-phosphate. ATP + 1-Phosphatidyl-D-myo-inositol <=> ADP + 1-Phosphatidyl-1D-myo-inositol 4-phosphate (R03361, EC 2.7.1.67). Catalysed by phosphatidylinositol 4-kinase A: PI4KA (101813375); phosphatidylinositol 4-kinase type 2: PI4K2B (101807823), PI4K2A (101821927); phosphatidylinositol 4-kinase B: 101811224, PI4KB (101812598).
1-Phosphatidyl-1D-myo-inositol 4-phosphate => 1-Phosphatidyl-D-myo-inositol 4,5-bisphosphate. ATP + 1-Phosphatidyl-1D-myo-inositol 4-phosphate <=> ADP + 1-Phosphatidyl-D-myo-inositol 4,5-bisphosphate (R03469, EC 2.7.1.68). Catalysed by 1-phosphatidylinositol-4-phosphate 5-kinase: PIP5K1B (101807917), PIP5K1C (101808443).
1-Phosphatidyl-D-myo-inositol 4,5-bisphosphate => D-myo-Inositol 1,4,5-trisphosphate + 1,2-Diacyl-sn-glycerol. 1-Phosphatidyl-D-myo-inositol 4,5-bisphosphate + H2O <=> D-myo-Inositol 1,4,5-trisphosphate + 1,2-Diacyl-sn-glycerol (R03435, EC 3.1.4.11). Catalysed by phosphatidylinositol phospholipase C, gamma-1: PLCG1, 101820005; phosphatidylinositol phospholipase C, delta: PLCD3, PLCD1, PLCD4; phosphatidylinositol phospholipase C, beta: PLCB2, PLCB4, PLCB1; phosphatidylinositol phospholipase C, gamma-2: PLCG2; phosphatidylinositol phospholipase C, epsilon: PLCE1; phosphatidylinositol phospholipase C, zeta: PLCZ1.
D-myo-Inositol 1,4,5-trisphosphate => 1D-myo-Inositol 1,4-bisphosphate. D-myo-Inositol 1,4,5-trisphosphate + H2O <=> 1D-myo-Inositol 1,4-bisphosphate + Orthophosphate (R03394, EC 3.1.3.56). Catalysed by inositol polyphosphate 5-phosphatase INPP5A: INPP5A (101814745).
myo-Inositol 4-phosphate => myo-Inositol. myo-Inositol 4-phosphate + H2O <=> myo-Inositol + Orthophosphate (R01186, EC 3.1.3.25). Catalysed by myo-inositol-1(or 4)-monophosphatase: IMPA2, IMPA1.
D-myo-Inositol 1,4,5-trisphosphate => 1D-myo-Inositol 1,3,4,5-tetrakisphosphate. ATP + D-myo-Inositol 1,4,5-trisphosphate <=> ADP + 1D-myo-Inositol 1,3,4,5-tetrakisphosphate (R03433, EC 2.7.1.127). Catalysed by 1D-myo-inositol-triphosphate 3-kinase: ITPKA (101805979), ITPKB (101821716).
1D-myo-Inositol 1,3,4,5-tetrakisphosphate => 1D-myo-Inositol 1,3,4-trisphosphate. 1D-myo-Inositol 1,3,4,5-tetrakisphosphate + H2O <=> 1D-myo-Inositol 1,3,4-trisphosphate + Orthophosphate (R03430, EC 3.1.3.56). Catalysed by inositol polyphosphate 5-phosphatase INPP5A: INPP5A.
1D-myo-Inositol 1,3,4-trisphosphate => 1D-myo-Inositol 1,3,4,6-tetrakisphosphate. ATP + 1D-myo-Inositol 1,3,4-trisphosphate <=> ADP + 1D-myo-Inositol 1,3,4,6-tetrakisphosphate (R03429, EC 2.7.1.159). Catalysed by inositol-1,3,4-trisphosphate 5/6-kinase / inositol-tetrakisphosphate 1-kinase: ITPK1 (101819235).
1D-myo-Inositol 1,3,4,6-tetrakisphosphate => 1D-myo-Inositol 1,3,4,5,6-pentakisphosphate. ATP + 1D-myo-Inositol 1,3,4,6-tetrakisphosphate <=> ADP + 1D-myo-Inositol 1,3,4,5,6-pentakisphosphate (R03478, EC 2.7.1.140). Catalysed by inositol-polyphosphate multikinase: IPMK (101808343).
1D-myo-Inositol 1,3,4,5,6-pentakisphosphate => Phytic acid. Phytic acid + ADP <=> 1D-myo-Inositol 1,3,4,5,6-pentakisphosphate + ATP (R05202, EC 2.7.1.158). Catalysed by inositol-pentakisphosphate 2-kinase: IPPK (101814368).
Phytic acid => 1-Diphosinositol pentakisphosphate. ATP + Phytic acid <=> ADP + 1-Diphosinositol pentakisphosphate (R05799, EC 2.7.4.24). Catalysed by inositol-hexakisphosphate/diphosphoinositol-pentakisphosphate 1-kinase: PPIP5K1 (101808161), PPIP5K2 (101820580).
1-Diphosinositol pentakisphosphate => 1D-myo-Inositol 1,5-bis(diphosphate) 2,3,4,6-tetrakisphosphate. ATP + 1-Diphosinositol pentakisphosphate <=> ADP + 1D-myo-Inositol 1,5-bis(diphosphate) 2,3,4,6-tetrakisphosphate (R10548, EC 2.7.4.21). Catalysed by inositol-hexakisphosphate 5-kinase: IP6K3 (101809490), IP6K1 (101811852), IP6K2 (101814369).
Phytic acid => 5-PP-InsP5. ATP + Phytic acid <=> ADP + 5-PP-InsP5 (R09087, EC 2.7.4.21). Catalysed by inositol-hexakisphosphate 5-kinase: IP6K3, IP6K1, IP6K2.
5-PP-InsP5 => 1D-myo-Inositol 1,5-bis(diphosphate) 2,3,4,6-tetrakisphosphate. ATP + 5-PP-InsP5 <=> ADP + 1D-myo-Inositol 1,5-bis(diphosphate) 2,3,4,6-tetrakisphosphate (R08964, EC 2.7.4.24). Catalysed by inositol-hexakisphosphate/diphosphoinositol-pentakisphosphate 1-kinase: PPIP5K1, PPIP5K2.
1D-myo-Inositol 1,3,4-trisphosphate => D-myo-Inositol 1,3-bisphosphate. 1D-myo-Inositol 1,3,4-trisphosphate + H2O <=> D-myo-Inositol 1,3-bisphosphate + Orthophosphate (R10950, EC 3.1.3.66). Catalysed by inositol polyphosphate-4-phosphatase: INPP4A (101806527), INPP4B (101812696).
D-myo-Inositol 1,3-bisphosphate => Inositol 1-phosphate. D-myo-Inositol 1,3-bisphosphate + H2O <=> Inositol 1-phosphate + Orthophosphate (R03330, EC 3.1.3.64). Catalysed by myotubularin: MTM1 (101819090).
1D-myo-Inositol 1,3,4,5-tetrakisphosphate => 1D-myo-Inositol 1,3,4,5,6-pentakisphosphate. ATP + 1D-myo-Inositol 1,3,4,5-tetrakisphosphate <=> ADP + 1D-myo-Inositol 1,3,4,5,6-pentakisphosphate (R10953, EC 2.7.1.151). Catalysed by inositol-polyphosphate multikinase: IPMK.
D-myo-Inositol 1,4,5-trisphosphate => 1D-myo-Inositol 1,4,5,6-tetrakisphosphate. ATP + D-myo-Inositol 1,4,5-trisphosphate <=> ADP + 1D-myo-Inositol 1,4,5,6-tetrakisphosphate (R05800, EC 2.7.1.151). Catalysed by inositol-polyphosphate multikinase: IPMK.
1D-myo-Inositol 1,4,5,6-tetrakisphosphate => 1D-myo-Inositol 1,3,4,5,6-pentakisphosphate. ATP + 1D-myo-Inositol 1,4,5,6-tetrakisphosphate <=> ADP + 1D-myo-Inositol 1,3,4,5,6-pentakisphosphate (R05801, EC 2.7.1.151). Catalysed by inositol-polyphosphate multikinase: IPMK.
1-Phosphatidyl-D-myo-inositol 4,5-bisphosphate => 1-Phosphatidyl-1D-myo-inositol 4-phosphate. 1-Phosphatidyl-D-myo-inositol 4,5-bisphosphate + H2O <=> 1-Phosphatidyl-1D-myo-inositol 4-phosphate + Orthophosphate (R04404, EC 3.1.3.36). Catalysed by inositol polyphosphate 5-phosphatase INPP5B/F: INPP5B (101809360), OCRL (101813228); inositol polyphosphate 5-phosphatase INPP5E: INPP5E (101814688); synaptojanin: SYNJ1 (101806093), SYNJ2 (101807630), 101807806.
1-Phosphatidyl-1D-myo-inositol 4-phosphate => 1-Phosphatidyl-1D-myo-inositol 3,4-bisphosphate. ATP + 1-Phosphatidyl-1D-myo-inositol 4-phosphate <=> ADP + 1-Phosphatidyl-1D-myo-inositol 3,4-bisphosphate (R05795, EC 2.7.1.154). Catalysed by phosphatidylinositol-4-phosphate 3-kinase: PIK3C2B (101810900), PIK3C2G (101811315), PIK3C2A (101813229); phosphoinositide-3-kinase regulatory subunit alpha/beta/delta: PIK3R2 (101811808), PIK3R3 (101812251), PIK3R1 (101820843).
1-Phosphatidyl-1D-myo-inositol 3,4-bisphosphate => 1-Phosphatidyl-1D-myo-inositol 3-phosphate. D-myo-Inositol 3,4-bisphosphate + H2O <=> 1D-myo-Inositol 3-phosphate + Orthophosphate (R04372, EC 3.1.3.66). Catalysed by inositol polyphosphate-4-phosphatase: INPP4A, INPP4B.
1-Phosphatidyl-1D-myo-inositol 3-phosphate => 1-Phosphatidyl-D-myo-inositol. 1-Phosphatidyl-1D-myo-inositol 3-phosphate + H2O <=> 1-Phosphatidyl-D-myo-inositol + Orthophosphate (R03363, EC 3.1.3.64, 3.1.3.67). Catalysed by myotubularin: MTM1; phosphatidylinositol-3,4,5-trisphosphate 3-phosphatase and dual-specificity protein phosphatase PTEN: PTEN (101815785).
1-Phosphatidyl-D-myo-inositol => 1-Phosphatidyl-1D-myo-inositol 3-phosphate. ATP + 1-Phosphatidyl-D-myo-inositol <=> ADP + 1-Phosphatidyl-1D-myo-inositol 3-phosphate (R03362, EC 2.7.1.137, 2.7.1.154). Catalysed by phosphatidylinositol 3-kinase: PIK3C3 (101819120); phosphatidylinositol-4-phosphate 3-kinase: PIK3C2B, PIK3C2G, PIK3C2A; phosphoinositide-3-kinase regulatory subunit alpha/beta/delta: PIK3R2, PIK3R3, PIK3R1.
1-Phosphatidyl-1D-myo-inositol 3-phosphate => 1-Phosphatidyl-1D-myo-inositol 3,5-bisphosphate. ATP + 1-Phosphatidyl-1D-myo-inositol 3-phosphate <=> ADP + 1-Phosphatidyl-1D-myo-inositol 3,5-bisphosphate (R05802, EC 2.7.1.150). Catalysed by 1-phosphatidylinositol-3-phosphate 5-kinase: PIKFYVE (101821332).
1-Phosphatidyl-1D-myo-inositol 3,5-bisphosphate => 1-Phosphatidyl-1D-myo-inositol 5-phosphate. 1-Phosphatidyl-1D-myo-inositol 3,5-bisphosphate + H2O <=> 1-Phosphatidyl-1D-myo-inositol 5-phosphate + Orthophosphate (R10928, EC 3.1.3.95). Catalysed by myotubularin: MTM1; myotubularin-related protein 1/2: MTMR2 (101818420), MTMR1 (101819675); myotubularin-related protein 3/4: MTMR4 (101815162), MTMR3 (101816909); myotubularin-related protein 6/7/8: MTMR8 (101811909), MTMR6 (101812336), MTMR7 (101821855); myotubularin-related protein 14: MTMR14 (101807592).
1-Phosphatidyl-1D-myo-inositol 5-phosphate => 1-Phosphatidyl-D-myo-inositol 4,5-bisphosphate. ATP + 1-Phosphatidyl-1D-myo-inositol 5-phosphate <=> ADP + 1-Phosphatidyl-D-myo-inositol 4,5-bisphosphate (R05803, EC 2.7.1.149). Catalysed by 1-phosphatidylinositol-5-phosphate 4-kinase: PIP4K2B (101806091), PIP4K2A (101812492), 107604462.
1-Phosphatidyl-D-myo-inositol 4,5-bisphosphate => Phosphatidylinositol-3,4,5-trisphosphate. ATP + 1-Phosphatidyl-D-myo-inositol 4,5-bisphosphate <=> ADP + Phosphatidylinositol-3,4,5-trisphosphate (R04545, EC 2.7.1.153). Catalysed by phosphatidylinositol-4,5-bisphosphate 3-kinase catalytic subunit alpha/beta/delta: PIK3CD (101811931), PIK3CA (101814811), PIK3CB (101821801); phosphoinositide-3-kinase regulatory subunit alpha/beta/delta: PIK3R2, PIK3R3, PIK3R1.
Phosphatidylinositol-3,4,5-trisphosphate => 1-Phosphatidyl-D-myo-inositol 4,5-bisphosphate. Phosphatidylinositol-3,4,5-trisphosphate + H2O <=> 1-Phosphatidyl-D-myo-inositol 4,5-bisphosphate + Orthophosphate (R04513, EC 3.1.3.67). Catalysed by phosphatidylinositol-3,4,5-trisphosphate 3-phosphatase and dual-specificity protein phosphatase PTEN: PTEN.
1-Phosphatidyl-D-myo-inositol 4,5-bisphosphate => 1-Phosphatidyl-1D-myo-inositol 5-phosphate. 1-Phosphatidyl-D-myo-inositol 4,5-bisphosphate + H2O <=> 1-Phosphatidyl-1D-myo-inositol 5-phosphate + Orthophosphate (R08981, EC 3.1.3.78). Catalysed by phosphatidylinositol-4,5-bisphosphate 4-phosphatase: PIP4P2 (101810791).
Phosphatidylinositol-3,4,5-trisphosphate => 1-Phosphatidyl-1D-myo-inositol 3,4-bisphosphate. Phosphatidylinositol-3,4,5-trisphosphate + H2O <=> 1-Phosphatidyl-1D-myo-inositol 3,4-bisphosphate + Orthophosphate (R09827, EC 3.1.3.36, 3.1.3.86). Catalysed by inositol polyphosphate 5-phosphatase INPP5B/F: INPP5B, OCRL; phosphatidylinositol-3,4,5-trisphosphate 5-phosphatase 1: INPP5D (101809542); phosphatidylinositol-3,4,5-trisphosphate 5-phosphatase 2: INPPL1 (101807549), 101820739; inositol polyphosphate 5-phosphatase INPP5E: INPP5E; synaptojanin: SYNJ1, SYNJ2, 101807806.
1-Phosphatidyl-1D-myo-inositol 3,4-bisphosphate => 1-Phosphatidyl-1D-myo-inositol 4-phosphate. 1-Phosphatidyl-1D-myo-inositol 3,4-bisphosphate + H2O <=> 1-Phosphatidyl-1D-myo-inositol 4-phosphate + Orthophosphate (R06875, EC 3.1.3.64). Catalysed by myotubularin: MTM1.
1-Phosphatidyl-1D-myo-inositol 4-phosphate => 1,2-Diacyl-sn-glycerol + 1D-myo-Inositol 1,4-bisphosphate. 1-Phosphatidyl-1D-myo-inositol 4-phosphate + H2O <=> 1D-myo-Inositol 1,4-bisphosphate + 1,2-Diacyl-sn-glycerol (R10952, EC 3.1.4.11). Catalysed by phosphatidylinositol phospholipase C, gamma-1: PLCG1, 101820005; phosphatidylinositol phospholipase C, delta: PLCD3, PLCD1, PLCD4; phosphatidylinositol phospholipase C, beta: PLCB2, PLCB4, PLCB1; phosphatidylinositol phospholipase C, gamma-2: PLCG2; phosphatidylinositol phospholipase C, epsilon: PLCE1; phosphatidylinositol phospholipase C, zeta: PLCZ1.
1-Phosphatidyl-1D-myo-inositol 4-phosphate => 1-Phosphatidyl-D-myo-inositol. 1-Phosphatidyl-1D-myo-inositol 4-phosphate + H2O <=> 1-Phosphatidyl-D-myo-inositol + Orthophosphate (R11680, EC 3.1.3.-). Catalysed by phosphatidylinositol 4-phosphatase: SACM1L (101811241); phosphatidylinositol 4-phosphatase: INPP5F (101814095).
1-Phosphatidyl-D-myo-inositol => 1-Phosphatidyl-1D-myo-inositol 5-phosphate. ATP + 1-Phosphatidyl-D-myo-inositol <=> ADP + 1-Phosphatidyl-1D-myo-inositol 5-phosphate (R10951, EC 2.7.1.150). Catalysed by 1-phosphatidylinositol-3-phosphate 5-kinase: PIKFYVE.

## Other genes on the map
BPNT2 (101819036): inositol monophosphatase domain containing 1 [K15759; EC 3.1.3.7]
ITPR1 (101816592): inositol 1,4,5-trisphosphate receptor type 1 [K04958]
ITPR2 (101811180): inositol 1,4,5-trisphosphate receptor type 2 [K04959]
ITPR3 (101809694): inositol 1,4,5-trisphosphate receptor type 3 [K04960]
PRKCA (101810891): protein kinase C alpha [K02677; EC 2.7.11.13]
PRKCB (101820883): protein kinase C beta [K19662; EC 2.7.11.13]
CALM1 (101808084): calmodulin 1 [K02183]
CALM2 (101813679): calmodulin 2 [K02183]
101817508: calmodulin, striated muscle [K02183]
CALML4 (101818195): calmodulin like 4 [K02183]

## Compounds on the reference map, across all species
Calcium cation; myo-Inositol; CDP-diacylglycerol; Phosphatidate; 1,2-Diacyl-sn-glycerol; Inositol 1-phosphate; 1-Phosphatidyl-D-myo-inositol; Phytic acid; 1D-myo-Inositol 1,4-bisphosphate; 1D-myo-Inositol 1,3,4-trisphosphate; D-myo-Inositol 1,4,5-trisphosphate; 1D-myo-Inositol 1,3,4,5-tetrakisphosphate; 1-Phosphatidyl-1D-myo-inositol 4-phosphate; 1D-myo-Inositol 1,3,4,5,6-pentakisphosphate; myo-Inositol 4-phosphate; 1D-myo-Inositol 3-phosphate; D-myo-Inositol 1,3-bisphosphate; D-myo-Inositol 3,4-bisphosphate; 1D-myo-Inositol 1,3,4,6-tetrakisphosphate; 1-Phosphatidyl-1D-myo-inositol 3-phosphate; 1-Phosphatidyl-D-myo-inositol 4,5-bisphosphate; Phosphatidylinositol-3,4,5-trisphosphate; 1-Diphosinositol pentakisphosphate; 5-PP-InsP5; 1-Phosphatidyl-1D-myo-inositol 3,4-bisphosphate; 1D-myo-Inositol 1,4,5,6-tetrakisphosphate; 1-Phosphatidyl-1D-myo-inositol 3,5-bisphosphate; 1-Phosphatidyl-1D-myo-inositol 5-phosphate; 1D-myo-Inositol 1,5-bis(diphosphate) 2,3,4,6-tetrakisphosphate

The pathway described above: Phosphatidylinositol signaling system - Ficedula albicollis (collared flycatcher)
KEGG pathway fab04070
Class: Environmental Information Processing > Signal transduction

## Related pathways
Calcium signaling pathway; Endocytosis; Focal adhesion
